5-phospho-alpha-D-ribose 1-diphosphate biosynthesis in Weizmannia acidilactici

Class: Metabolic intermediate biosynthesis. Proteins placed by automatic annotation (unreviewed entries).

Sub-pathway: 5-phospho-alpha-D-ribose 1-diphosphate from D-ribose 5-phosphate (route I)
Step 1 of 1: ribose-phosphate diphosphokinase (EC 2.7.6.1). Genes: prs (BpJC7_31290, A0A5J4JAP5)
  D-ribose 5-phosphate + ATP = 5-phospho-alpha-D-ribose 1-diphosphate + AMP + H(+) [RHEA:15609]

Not placed at a step:
Member: phosphopentomutase (EC 5.4.2.7). Genes: deoB (BpJC7_05850, A0A5J4J2P5)
  alpha-D-ribose 1-phosphate = D-ribose 5-phosphate [RHEA:18793]
  2-deoxy-alpha-D-ribose 1-phosphate = 2-deoxy-D-ribose 5-phosphate [RHEA:27658]
